UDP-N-acetyl-alpha-D-glucosamine biosynthesis in Moelleriella libera RCEF 2490

Class: Nucleotide-sugar biosynthesis. Proteins placed by automatic annotation (unreviewed entries).

Sub-pathway: N-acetyl-alpha-D-glucosamine 1-phosphate from alpha-D-glucosamine 6-phosphate (route I)
Step 1 of 2: glucosamine-phosphate N-acetyltransferase (EC 2.3.1.4). Genes: AAL_07101 (A0A167Y566), AAL_02203 (A0A168F9M4)
  D-glucosamine 6-phosphate + acetyl-CoA = N-acetyl-D-glucosamine 6-phosphate + CoA + H(+) [RHEA:10292]
Step 2 of 2: phosphoacetylglucosamine mutase (EC 5.4.2.3). Genes: AAL_04325 (A0A168C1L4)
  N-acetyl-alpha-D-glucosamine 1-phosphate = N-acetyl-D-glucosamine 6-phosphate [RHEA:23804]

Sub-pathway: alpha-D-glucosamine 6-phosphate from D-fructose 6-phosphate
Step 1 of 1: glutamine--fructose-6-phosphate transaminase (isomerizing) (EC 2.6.1.16). Genes: AAL_00080 (A0A166RLS6)
  D-fructose 6-phosphate + L-glutamine = D-glucosamine 6-phosphate + L-glutamate [RHEA:13237]

Not placed at a step:
Other members. Genes: AAL_03032 (A0A168E7V6)
